A KEGG organism pathway
Organism: Citrobacter amalonaticus Y19 (Prokaryotes > Bacteria > Enterobacteria > Citrobacter)
Genes are placed on KEGG's reference pathway by orthology. The organism may not use every step.

## Reaction sequence 1
1. UDP-N-acetyl-alpha-D-glucosamine => UDP-N-acetyl-2-amino-2-deoxy-D-glucuronate. UDP-N-acetyl-alpha-D-glucosamine + 2 NAD+ + H2O <=> UDP-N-acetyl-2-amino-2-deoxy-D-glucuronate + 2 NADH + 2 H+ (R00421, EC 1.1.1.136). Catalysed by UDP-N-acetyl-D-glucosamine/UDP-N-acetyl-D-galactosamine dehydrogenase: F384_10985.
2. UDP-N-acetyl-2-amino-2-deoxy-D-glucuronate <=> UDP-N-acetyl-D-galactosaminuronic acid (R08706, EC 5.1.3.45). Catalysed by UDP-N-acetylglucosamine/UDP-N-acetyl-alpha-D-glucosaminouronate 4-epimerase: F384_10980.
3. From the substrate of step 1: UDP-N-acetyl-alpha-D-glucosamine <=> UDP-N-acetyl-D-galactosamine (R00418, EC 5.1.3.7). Catalysed by UDP-N-acetylglucosamine/UDP-N-acetyl-alpha-D-glucosaminouronate 4-epimerase: F384_10980.
4. UDP-N-acetyl-D-galactosamine => UDP-N-acetyl-D-galactosaminuronic acid. UDP-N-acetyl-D-galactosamine + 2 NAD+ + H2O <=> UDP-N-acetyl-D-galactosaminuronic acid + 2 NADH + 2 H+ (R06894, EC 1.1.1.-). Catalysed by UDP-N-acetyl-D-glucosamine/UDP-N-acetyl-D-galactosamine dehydrogenase: F384_10985.

## Reaction sequence 2
1. D-Glucose 1-phosphate => dTDP-glucose. dTTP + D-Glucose 1-phosphate <=> Diphosphate + dTDP-glucose (R02328, EC 2.7.7.24). Catalysed by glucose-1-phosphate thymidylyltransferase: F384_20575.
2. dTDP-glucose => dTDP-4-oxo-6-deoxy-D-glucose. dTDP-glucose <=> dTDP-4-oxo-6-deoxy-D-glucose + H2O (R06513, EC 4.2.1.46). Catalysed by dTDP-glucose 4,6-dehydratase: F384_20570.
3. dTDP-4-oxo-6-deoxy-D-glucose => dTDP-4-amino-4,6-dideoxy-D-galactose. dTDP-4-amino-4,6-dideoxy-D-galactose + 2-Oxoglutarate <=> dTDP-4-oxo-6-deoxy-D-glucose + L-Glutamate (R04438, EC 2.6.1.59). Catalysed by dTDP-4-amino-4,6-dideoxygalactose transaminase: F384_20585.
4. dTDP-4-amino-4,6-dideoxy-D-galactose => dTDP-4-acetamido-4,6-dideoxy-alpha-D-galactose. Acetyl-CoA + dTDP-4-amino-4,6-dideoxy-D-galactose <=> CoA + dTDP-4-acetamido-4,6-dideoxy-alpha-D-galactose (R10142, EC 2.3.1.210). Catalysed by dTDP-4-amino-4,6-dideoxy-D-galactose acyltransferase: F384_20580.

## Reaction sequence 3
1. GDP-mannose => GDP-4-dehydro-6-deoxy-D-mannose. GDP-mannose <=> GDP-4-dehydro-6-deoxy-D-mannose + H2O (R00888, EC 4.2.1.47). Catalysed by GDPmannose 4,6-dehydratase: F384_11045.
2. GDP-4-dehydro-6-deoxy-D-mannose => GDP-L-fucose. GDP-L-fucose + NADP+ <=> GDP-4-dehydro-6-deoxy-D-mannose + NADPH + H+ (R05692, EC 1.1.1.271). Catalysed by GDP-L-fucose synthase: F384_11040.

## Reaction sequence 4
1. UDP-N-acetyl-alpha-D-glucosamine <=> UDP-N-acetyl-D-mannosamine (R00420, EC 5.1.3.14). Catalysed by UDP-N-acetylglucosamine 2-epimerase (non-hydrolysing): F384_10945, F384_20560.
2. UDP-N-acetyl-D-mannosamine => UDP-N-acetyl-D-mannosaminouronate. UDP-N-acetyl-D-mannosamine + 2 NAD+ + H2O <=> UDP-N-acetyl-D-mannosaminouronate + 2 NADH + 2 H+ (R03317, EC 1.1.1.336). Catalysed by UDP-N-acetyl-D-mannosaminuronic acid dehydrogenase: wecC (F384_20565).

## Reaction sequence 5 (genes listed for only part of it)
1. UDP-N-acetyl-alpha-D-glucosamine => UDP-2-acetamido-2,6-dideoxy-beta-L-arabino-hexos-4-ulose. UDP-N-acetyl-alpha-D-glucosamine <=> UDP-2-acetamido-2,6-dideoxy-beta-L-arabino-hexos-4-ulose + H2O (R09697, EC 4.2.1.115). Catalysed by UDP-N-acetylglucosamine 4,6-dehydratase: F384_10955.
2. UDP-2-acetamido-2,6-dideoxy-beta-L-arabino-hexos-4-ulose => UDP-2-acetamido-2,6-dideoxy-beta-L-lyxo-4-hexulose. Reaction R12553. No gene is listed for this step.
3. UDP-2-acetamido-2,6-dideoxy-beta-L-lyxo-4-hexulose => UDP-2-acetamido-2,6-dideoxy-beta-L-talose. Reaction R12552. No gene is listed for this step.
4. UDP-2-acetamido-2,6-dideoxy-beta-L-talose <=> UDP-N-acetyl-beta-L-fucosamine (R10676, EC 5.1.3.28). Catalysed by UDP-N-acetyl-L-fucosamine synthase: F384_10945.

## Further reactions
UDP-glucose => UDP-glucuronate. UDP-glucose + H2O + 2 NAD+ <=> UDP-glucuronate + 2 NADH + 2 H+ (R00286, EC 1.1.1.22). Catalysed by UDPglucose 6-dehydrogenase: F384_10925.
UDP-N-acetyl-2-amino-2-deoxy-D-glucuronate => UDP-2-acetamido-2-deoxy-alpha-D-ribo-hex-3-uluronate. UDP-N-acetyl-2-amino-2-deoxy-D-glucuronate + NAD+ <=> UDP-2-acetamido-2-deoxy-alpha-D-ribo-hex-3-uluronate + NADH + H+ (R10140, EC 1.1.1.335). Catalysed by UDP-N-acetyl-2-amino-2-deoxyglucuronate dehydrogenase: F384_24285.
dTDP-4-dehydro-beta-L-rhamnose => dTDP-L-rhamnose. dTDP-L-rhamnose + NADP+ <=> dTDP-4-dehydro-beta-L-rhamnose + NADPH + H+ (R02777, EC 1.1.1.133). Catalysed by dTDP-4-dehydrorhamnose reductase: F384_10950.
D-Mannose 1-phosphate <=> GDP-mannose. GTP + D-Mannose 1-phosphate <=> Diphosphate + GDP-mannose (R00885, EC 2.7.7.13). Catalysed by mannose-1-phosphate guanylyltransferase: cpsB (F384_11025).
D-Glucose 1-phosphate <=> UDP-glucose. UTP + D-Glucose 1-phosphate <=> Diphosphate + UDP-glucose (R00289, EC 2.7.7.9). Catalysed by UTP--glucose-1-phosphate uridylyltransferase: F384_10990, F384_08195.
N-Acetyl-alpha-D-glucosamine 1-phosphate => UDP-N-acetyl-alpha-D-glucosamine. UTP + N-Acetyl-alpha-D-glucosamine 1-phosphate <=> Diphosphate + UDP-N-acetyl-alpha-D-glucosamine (R00416, EC 2.7.7.23). Catalysed by bifunctional UDP-N-acetylglucosamine pyrophosphorylase / glucosamine-1-phosphate N-acetyltransferase: glmU (F384_20305).

## Other genes on the map
F384_03435: UDP-galactose-4-epimerase [K01784; EC 5.1.3.2]
F384_06625: mannose-6-phosphate isomerase [K01809; EC 5.3.1.8]
F384_11020: phosphomannomutase [K01840; EC 5.4.2.8]

## Compounds on the reference map, across all species
UDP-glucose; UDP-N-acetyl-alpha-D-glucosamine; UDP-alpha-D-galactose; D-Fructose 6-phosphate; GDP-mannose; D-Glucose 1-phosphate; CMP-N-acetylneuraminate; UDP-glucuronate; UDP-N-acetyl-D-galactosamine; N-Acetylneuraminate; D-Mannose 6-phosphate; GDP-L-fucose; CDP-glucose; UDP-D-galacturonate; D-Mannose 1-phosphate; N-Acetyl-D-mannosamine; dTDP-4-dehydro-beta-L-rhamnose; dTDP-glucose; UDP-N-acetyl-D-mannosamine; CDP-4-dehydro-6-deoxy-D-glucose; GDP-4-dehydro-6-deoxy-D-mannose; CDP-abequose; UDP-L-iduronate; GDP-6-deoxy-D-talose; GDP-6-deoxy-D-mannose; dTDP-6-deoxy-beta-L-talose; dTDP-L-rhamnose; CDP-3,6-dideoxy-D-glucose; CDP-3,6-dideoxy-D-mannose; UDP-alpha-D-galactofuranose; dTDP-4-amino-4,6-dideoxy-D-glucose; CDP-4-dehydro-3,6-dideoxy-D-glucose; dTDP-4-amino-4,6-dideoxy-D-galactose; N-Acetyl-alpha-D-glucosamine 1-phosphate; UDP-N-acetyl-2-amino-2-deoxy-D-glucuronate; UDP-2-acetamido-4-dehydro-2,6-dideoxyglucose; UDP-2-acetamido-4-amino-2,4,6-trideoxy-alpha-D-glucose; dTDP-4-acetamido-4,6-dideoxy-D-glucose; UDP-N-acetyl-D-mannosaminouronate; dTDP-D-fucose; dTDP-4-oxo-6-deoxy-D-glucose; dTDP-3-oxo-6-deoxy-D-glucose; dTDP-3-amino-3,6-dideoxy-D-glucose; UDP-N-acetyl-D-galactosaminuronic acid; CDP-4-dehydro-3,6-dideoxy-D-glucose epimer; CDP-ascarylose; UDP-2,3-diacetamido-2,3-dideoxy-alpha-D-glucuronate; UDP-2,3-diacetamido-2,3-dideoxy-alpha-D-mannuronate; UDP-2-acetamido-2,6-dideoxy-beta-L-arabino-hexos-4-ulose; dTDP-3-amino-3,6-dideoxy-alpha-D-galactopyranose; dTDP-3-dehydro-6-deoxy-alpha-D-galactopyranose; UDP-4-amino-4,6-dideoxy-N-acetyl-beta-L-altrosamine; UDP-2,4-bis(acetamido)-2,4,6-trideoxy-beta-L-altropyranose; 2,4-Bis(acetamido)-2,4,6-trideoxy-beta-L-altropyranose; Pseudaminic acid; CMP-pseudaminic acid; dTDP-3-acetamido-3,6-dideoxy-alpha-D-galactopyranose; UDP-2-acetamido-3-amino-2,3-dideoxy-alpha-D-glucuronate; UDP-2-acetamido-2-deoxy-alpha-D-ribo-hex-3-uluronate; dTDP-4-acetamido-4,6-dideoxy-alpha-D-galactose; GDP-4-dehydro-3,6-dideoxy-alpha-D-mannose; GDP-beta-L-colitose; GDP-4-amino-4,6-dideoxy-alpha-D-mannose; GDP-4-acetamido-4,6-dideoxy-alpha-D-mannose; dTDP-alpha-D-fucofuranose; UDP-2-acetamido-2,6-dideoxy-beta-L-talose; UDP-2-acetamido-2,6-dideoxy-beta-L-lyxo-4-hexulose; UDP-N-acetyl-beta-L-fucosamine; UDP-2-acetamido-2-deoxy-alpha-D-galacturonamide; UDP-2,3-dideoxy-2-acetamido-3-acetamidino-alpha-D-mannuronic acid; UDP-2-acetamido-4-(D-alanylamino)-2,4,6-trideoxy-alpha-D-glucopyranose; UDP-2-acetamido-4-(D-alanylamino)-2,4,6-trideoxy-alpha-D-mannopyranose; 2-Acetamido-4-(D-alanylamino)-2,4,6-trideoxy-D-mannopyranose; 5-N-Acetyl-7-N-(D-alanyl)-legionaminic acid; CMP-5-N-acetyl-7-N-(D-alanyl)-legionaminic acid; UDP-2,4-diacetamido-2,4,6-trideoxy-beta-L-idose; UDP-2,4-diacetamido-2,4,6-trideoxy-beta-L-gulose; 2,4-Diacetamido-2,4,6-trideoxy-beta-L-gulose; 5,7-Diacetamido-3,5,7,9-tetradeoxy-L-glycero-D-galacto-non-2-ulosonic acid; CMP-5,7-diacetamido-3,5,7,9-tetradeoxy-L-glycero-D-galacto-non-2-ulosonic acid; dTDP-3-acetamido-3,6-dideoxy-alpha-D-glucose; UDP-2-acetamido-2,6-dideoxy-beta-L-mannose; UDP-2-acetamido-2,6-dideoxy-beta-L-glucose; UDP-2-acetamido-2,6-dideoxy-alpha-D-galactose; UDP-2-acetamido-2,6-dideoxy-alpha-D-glucose; UDP-2,6-dideoxy-2-acetamidino-beta-L-galactose; UDP-4-amino-4,6-dideoxy-N-acetyl-beta-L-idosamine; GDP-N-formyl-alpha-D-perosamine; UDP-2-acetamido-4-amino-2,4,6-trideoxy-D-galactose; UDP-2-acetamido-2-deoxy-L-altruronic acid

The pathway described above: O-Antigen nucleotide sugar biosynthesis - Citrobacter amalonaticus Y19
KEGG pathway cama00541
Class: Metabolism > Glycan biosynthesis and metabolism

The O-antigen is a repetitive glycan polymer with a repeat unit of two to six sugar residues, and comprises the outermost and immunogenic domain of the lipopolysaccharide (map00540). Most of the sugar residues are derived from nucleotide sugars and the genes for their biosynthesis seem to be well conserved among Gram-negative bacterial species. They include UDP-sugars synthesized from Glc-1P via UDP-Glc or from GlcNAc-1P via UDP-GlcNAc, GDP-sugars synthesized from Fru-6P via GDP-Man, and dTDP-sugars and CDP-sugars synthesized from Glc-1P via dTDP-Glc and CDP-Glc, respectively. CMP-sugars are also synthesized from UDP-GlcNAc. The O-antigen nucleotide sugar biosynthesis genes often form gene clusters with glycosyltransferase genes and other processing genes such as for translocation and polymerization.

## Modules complete in this genome
CMP-KDO biosynthesis, ribulose-5P => CMP-KDO (M00063)
ADP-LDmanHep biosynthesis, sedoheptulose-7P => ADP-LDmanHep (M00064)
Und-P-alpha-L-Ara4N biosynthesis, UDP-Glc => UDP-L-Ara4FN => Und-P-alpha-L-Ara4N (M00761)
GDP-L-Fuc biosynthesis, GDP-Man => GDP-L-Fuc (M01016)
UDP-GalNAcA biosynthesis, UDP-GlcNAc => UDP-GalNAcA (M01036)
UDP-ManNAcA biosynthesis, UDP-GlcNAc => UDP-ManNAcA (M01014)
dTDP-D-Fuc4NAc biosynthesis, Glc-1P => dTDP-D-Fuc4NAc (M01025)

## Related pathways
Amino sugar and nucleotide sugar metabolism
